Menaquinone biosynthesis in Pedobacter chinensis

Class: Quinol/quinone metabolism. Proteins placed by automatic annotation (unreviewed entries).

Sub-pathway: menaquinol from 1,4-dihydroxy-2-naphthoate
Step 2 of 2: demethylmenaquinone methyltransferase (EC 2.1.1.163). Genes: menG (DU508_17895, A0A369PWW5)
  a 2-demethylmenaquinol + S-adenosyl-L-methionine = a menaquinol + S-adenosyl-L-homocysteine + H(+) [RHEA:42640]

Not placed at a step:
Member: futalosine hydrolase (EC 3.2.2.26). Genes: mqnB (DU508_06970, A0A369Q0F1)
  futalosine + H2O = dehypoxanthine futalosine + hypoxanthine [RHEA:25904]
Member: aminodeoxyfutalosine synthase (EC 2.5.1.120). Genes: mqnE (DU508_01395, A0A369Q618)
  3-[(1-carboxyvinyl)-oxy]benzoate + S-adenosyl-L-methionine + H2O = 6-amino-6-deoxyfutalosine + hydrogencarbonate + L-methionine + H(+) [RHEA:33075]
Member: 5,8-dihydroxy-2-naphthoate synthase (EC 4.1.99.29). Genes: mqnD (DU508_06965, A0A369PWQ2)
  cyclic dehypoxanthinylfutalosinate = 1,4-dihydroxy-6-naphthoate + dihydroxyacetone [RHEA:33087]
Member: chorismate dehydratase (EC 4.2.1.151). Genes: mqnA (DU508_01405, A0A369Q3P2)
  chorismate = 3-[(1-carboxyvinyl)-oxy]benzoate + H2O [RHEA:40051]
